One subsystem of Path2Models BMID000000142417, a genome-scale metabolic model of Eremothecium cymbalariae (strain CBS 270.75 / DBVPG 7215 / KCTC 17166 / NRRL Y-17582): 21 reactions and 13 genes.
The model assigns no subsystems; reactions are grouped by the KEGG pathway of their KEGG reaction, so a group may be only a fragment of its pathway. Arrows are two-way because the pipeline did not curate directions.

reaction | equation | compartment | EC | gene rule | PMID
R07486 | 2 H(+) + 5-dehydroavenasterol ⇌ avenasterol | intracellular | 1.14.21.6, 1.3.3.- | ERG3 [Ecym_1501] | -
5alpha-cholest-7-en-3beta-ol, NADH:oxygen 5-oxidoreductase | 2 H2O + cholesta-5,7-dien-3beta-ol + NAD(+) ⇌ H(+) + NADH(2-) + dioxygen + 5alpha-cholest-7-en-3beta-ol | intracellular | 1.14.21.6 | ERG3 [Ecym_1501] | -
5alpha-cholest-7-en-3beta-ol, NADPH:oxygen 5-oxidoreductase | 2 H2O + NADP(+) + cholesta-5,7-dien-3beta-ol ⇌ H(+) + dioxygen + NADPH + 5alpha-cholest-7-en-3beta-ol | intracellular | 1.14.21.6, 1.3.3.2 | ERG3 [Ecym_1501] | -
sterol,NADPH:oxygen oxidoreductase (14-methyl cleaving) | 4 H2O + formate + 3 NADP(+) + 4α-methyl-5α-ergosta-8,14,24(28)-trien-3β-ol ⇌ 2 H(+) + obtusifoliol + 3 dioxygen + 3 NADPH | intracellular | 1.14.13.70 | ERG11 [Ecym_6045] | -
R07509 | 4 H2O + 4α-carboxy-4β-methyl-5α-cholesta-8,24-dien-3β-ol + 3 NADP(+) ⇌ 2 H(+) + 3 dioxygen + 3 NADPH + 14-demethyllanosterol | intracellular | 1.14.13.72 | ERG25 [Ecym_6269] | -
4,4-dimethyl-5a-cholesta-8,24-dien-3b-ol:NADP+ D14-oxidoreductase | H(+) + 4,4-dimethyl-5alpha-cholesta-8,14,24-trien-3beta-ol + NADPH ⇌ NADP(+) + 14-demethyllanosterol | intracellular | 1.3.1.70 | ERG24 [Ecym_3597] | -
5alpha-cholest-7-en-3beta-ol, NAD(P)H:oxygen 5-oxidoreductase | H(+) + ergosta-5,7,24(28)-trien-3beta-ol + NADPH ⇌ NADP(+) + episterol | intracellular | 1.14.21.6 | ERG3 [Ecym_1501] | -
R07497 | fecosterol ⇌ episterol | intracellular | - | ERG2 [Ecym_2118] | -
R07491 | episterol ⇌ ergosta-5,7,24(28)-trien-3beta-ol | intracellular | 1.14.21.6 | ERG3 [Ecym_1501] | -
R07483 | H(+) + NADPH + 4α-methyl-5α-ergosta-8,14,24(28)-trien-3β-ol ⇌ NADP(+) + 4α-methyl-5α-ergosta-8,24-dien-3β-ol | intracellular | 1.3.1.70 | ERG24 [Ecym_3597] | -
R07494 | CO(2) + 3-dehydro-4-methylzymosterol + NADPH ⇌ 4α-carboxy-4β-methyl-5α-cholesta-8,24-dien-3β-ol + NADP(+) | intracellular | 1.1.1.170 | ERG26 [Ecym_6178] | -
Lanosterol,NADPH:oxygen oxidoreductase (14-methyl cleaving) | 2 H(+) + 3 dioxygen + lanosterol + 3 NADPH ⇌ 4,4-dimethyl-5alpha-cholesta-8,14,24-trien-3beta-ol + 4 H2O + formate + 3 NADP(+) | intracellular | 1.14.13.70 | ERG11 [Ecym_6045] | -
4alpha-methylzymosterol:NADP+ 3-oxidoreductase | H(+) + 3-dehydro-4-methylzymosterol + NADPH ⇌ 4alpha-methylzymosterol + NADP(+) | intracellular | 1.1.1.270 | ERG27 [Ecym_4279] | -
presqualene-diphosphate diphosphate-lyase (reducing, squalene-forming) | H(+) + presqualene diphosphate + NADPH ⇌ diphosphate(3-) + squalene + NADP(+) | intracellular | 1.3.1.-, 1.3.1.96, 2.5.1.21 | ERG9 [Ecym_1390] | -
squalene,NADPH:oxygen oxidoreductase (2,3-epoxidizing) | H(+) + squalene + dioxygen + NADPH ⇌ (S)-2,3-epoxysqualene + H2O + NADP(+) | intracellular | 1.14.13.132, 1.14.99.7 | ERG1 [Ecym_6016] | -
(S)-2,3-Epoxysqualene mutase (cyclizing, lanosterol-forming) | (S)-2,3-epoxysqualene ⇌ lanosterol | intracellular | 5.4.99.7 | ERG7 [Ecym_8182] | -
farnesyl-diphosphate:farnesyl-diphosphate farnesyltransferase | 2 Farnesyl diphosphate ⇌ diphosphate(3-) + presqualene diphosphate | intracellular | 2.5.1.-, 2.5.1.103, 2.5.1.21, 2.5.1.96 | ERG9 [Ecym_1390] | -
R07481 | H(+) + S-adenosyl-L-homocysteine + 24-methylenecycloartanol ⇌ cycloartenol + S-adenosyl-L-methionine | intracellular | 2.1.1.41 | ERG6 [Ecym_4063] | -
S-Adenosyl-L-methionine:zymosterol C-methyltransferase | H(+) + fecosterol + S-adenosyl-L-homocysteine ⇌ S-adenosyl-L-methionine + zymosterol | intracellular | 2.1.1.41 | ERG6 [Ecym_4063] | -
cholesterol ester acylhydrolase | H2O + cholesterol ester ⇌ cholesterol + fatty acid anion | intracellular | 3.1.1.13 | TGL4 [Ecym_4030] | -
Acyl-CoA:cholesterol O-acyltransferase | cholesterol + acyl-CoA ⇌ CoA + cholesterol ester | intracellular | 2.3.1.26 | ARE2 [Ecym_2101] | -

Genes: ERG3, ERG2, ERG11, ERG24, ERG6, ERG7, ERG26, ERG25, ERG27, TGL4, ARE2, ERG9, ERG1

Subsystem: Steroid biosynthesis